GRMZM2G093725 targets (part 1 of 2)
Zea mays, PlantRegMap

Family: Dof
Method: promoter scan with the factor's binding motif, no further support

Genes with the motif in their promoter (2418):
AC152495.1_FG002, AC152495.1_FG010, AC155496.2_FG009, AC184857.2_FG006, AC185130.2_FG004, AC185605.3_FG003, AC186653.4_FG005, AC188134.2_FG011, AC188831.3_FG005, AC190485.1_FG004, AC190587.3_FG005, AC190589.2_FG002, AC190665.3_FG006, AC190743.3_FG012, AC190757.3_FG001, AC190771.2_FG003, AC191048.2_FG006, AC191362.3_FG002, AC191410.4_FG004, AC191526.3_FG004, AC193745.3_FG003, AC194174.3_FG003, AC194272.3_FG003, AC194428.3_FG007, AC194457.3_FG001,
AC194481.3_FG002, AC194591.2_FG005, AC194856.3_FG002, AC194856.3_FG007, AC194977.2_FG004, AC195135.3_FG002, AC195174.2_FG007, AC195587.4_FG004, AC195785.3_FG004, AC195957.3_FG003, AC196105.3_FG002, AC197118.3_FG005, AC197555.3_FG008, AC197699.3_FG006, AC197705.4_FG004, AC197909.3_FG002, AC198418.3_FG005, AC198700.2_FG004, AC198721.3_FG002, AC198871.3_FG002, AC198982.3_FG006, AC199526.5_FG002, AC199571.3_FG003, AC200298.4_FG001, AC200884.4_FG002,
AC201891.3_FG001, AC201977.3_FG005, AC202959.3_FG001, AC203260.3_FG003, AC203332.3_FG001, AC203956.3_FG004, AC203985.4_FG005, AC203986.3_FG013, AC204088.3_FG010, AC204351.3_FG004, AC204868.3_FG004, AC205057.3_FG004, AC205175.3_FG002, AC205326.3_FG002, AC205496.3_FG002, AC205558.3_FG002, AC206165.3_FG009, AC206285.3_FG003, AC206610.4_FG005, AC206768.3_FG006, AC207019.3_FG003, AC208110.2_FG005, AC208110.2_FG007, AC208327.4_FG003, AC208411.3_FG013,
AC208422.3_FG001, AC208422.3_FG002, AC208724.3_FG001, AC209015.3_FG004, AC209093.3_FG006, AC209460.3_FG002, AC209629.2_FG003, AC209831.3_FG003, AC210154.3_FG003, AC210741.4_FG008, AC211479.3_FG007, AC211891.4_FG003, AC212103.3_FG002, AC212394.4_FG006, AC212449.4_FG002, AC212449.4_FG004, AC212449.4_FG006, AC212451.4_FG009, AC212570.3_FG006, AC212728.3_FG001, AC213463.3_FG007, AC213884.3_FG001, AC214137.3_FG003, AC214771.3_FG003, AC214791.2_FG002,
AC215260.3_FG001, AC215302.3_FG001, AC215690.3_FG002, AC216247.3_FG004, AC217050.4_FG001, AC217358.3_FG011, AC217499.3_FG001, AC217811.3_FG003, AC217887.3_FG005, AC217889.3_FG002, AC217896.2_FG001, AC217901.3_FG004, AC226230.2_FG001, AC226545.2_FG003, AC230011.2_FG001, AC231180.2_FG006, AC233871.1_FG003, AC233882.1_FG005, AC233893.1_FG002, AC233901.1_FG004, AC233966.1_FG001, AC234148.1_FG001, AC234149.1_FG001, AC234149.1_FG002, AC234166.1_FG002,
AC234175.1_FG010, AC234203.1_FG009, AC234524.1_FG005, AC235534.1_FG007, AC235544.1_FG004, AO2, CNR3, CNR7, dhar2, GRMZM2G000127, GRMZM2G000254, GRMZM2G000292, GRMZM2G000353, GRMZM2G000592, GRMZM2G000615, GRMZM2G000645, GRMZM2G000650, GRMZM2G000801, GRMZM2G001079, GRMZM2G001160, GRMZM2G001180, GRMZM2G001191, GRMZM2G001304, GRMZM2G001334, GRMZM2G001405,
GRMZM2G001500, GRMZM2G001750, GRMZM2G001845, GRMZM2G001875, GRMZM2G001918, GRMZM2G002034, GRMZM2G002104, GRMZM2G002124, GRMZM2G002548, GRMZM2G002646, GRMZM2G002699, GRMZM2G002818, GRMZM2G002874, GRMZM2G003124, GRMZM2G003182, GRMZM2G003307, GRMZM2G003342, GRMZM2G003853, GRMZM2G004041, GRMZM2G004054, GRMZM2G004131, GRMZM2G004191, GRMZM2G004349, GRMZM2G004487, GRMZM2G004531,
GRMZM2G004880, GRMZM2G004959, GRMZM2G004997, GRMZM2G005170, GRMZM2G005195, GRMZM2G005278, GRMZM2G005284, GRMZM2G005350, GRMZM2G005643, GRMZM2G005737, GRMZM2G005815, GRMZM2G005849, GRMZM2G005947, GRMZM2G005996, GRMZM2G006069, GRMZM2G006121, GRMZM2G006234, GRMZM2G006424, GRMZM2G006428, GRMZM2G006468, GRMZM2G006565, GRMZM2G006763, GRMZM2G006871, GRMZM2G006884, GRMZM2G007372,
GRMZM2G007384, GRMZM2G007633, GRMZM2G007675, GRMZM2G007681, GRMZM2G007791, GRMZM2G007915, GRMZM2G008242, GRMZM2G008259, GRMZM2G008326, GRMZM2G008406, GRMZM2G008649, GRMZM2G009009, GRMZM2G009032, GRMZM2G009326, GRMZM2G009464, GRMZM2G009727, GRMZM2G009849, GRMZM2G009968, GRMZM2G010176, GRMZM2G010439, GRMZM2G010637, GRMZM2G011269, GRMZM2G011456, GRMZM2G011553, GRMZM2G011562,
GRMZM2G011624, GRMZM2G011915, GRMZM2G012088, GRMZM2G012140, GRMZM2G012174, GRMZM2G012178, GRMZM2G012209, GRMZM2G012340, GRMZM2G012498, GRMZM2G012601, GRMZM2G012904, GRMZM2G012942, GRMZM2G012970, GRMZM2G013114, GRMZM2G013191, GRMZM2G013430, GRMZM2G013461, GRMZM2G013471, GRMZM2G013546, GRMZM2G013811, GRMZM2G013848, GRMZM2G013890, GRMZM2G013987, GRMZM2G014005, GRMZM2G014091,
GRMZM2G014366, GRMZM2G014720, GRMZM2G014729, GRMZM2G015080, GRMZM2G015200, GRMZM2G015280, GRMZM2G015324, GRMZM2G015355, GRMZM2G015502, GRMZM2G015534, GRMZM2G015596, GRMZM2G015599, GRMZM2G015708, GRMZM2G015989, GRMZM2G016097, GRMZM2G016189, GRMZM2G016275, GRMZM2G016362, GRMZM2G016480, GRMZM2G016511, GRMZM2G016558, GRMZM2G016677, GRMZM2G016928, GRMZM2G016958, GRMZM2G017077,
GRMZM2G017145, GRMZM2G017257, GRMZM2G017329, GRMZM2G017421, GRMZM2G017532, GRMZM2G017634, GRMZM2G017666, GRMZM2G017815, GRMZM2G017941, GRMZM2G018020, GRMZM2G018108, GRMZM2G018416, GRMZM2G018436, GRMZM2G018508, GRMZM2G018707, GRMZM2G018716, GRMZM2G018756, GRMZM2G018775, GRMZM2G018923, GRMZM2G018974, GRMZM2G018984, GRMZM2G019166, GRMZM2G019173, GRMZM2G019284, GRMZM2G019358,
GRMZM2G019771, GRMZM2G019866, GRMZM2G019898, GRMZM2G019971, GRMZM2G019991, GRMZM2G020100, GRMZM2G020187, GRMZM2G020329, GRMZM2G020388, GRMZM2G020450, GRMZM2G020606, GRMZM2G020912, GRMZM2G021299, GRMZM2G021319, GRMZM2G021459, GRMZM2G021605, GRMZM2G021822, GRMZM2G021865, GRMZM2G022130, GRMZM2G022440, GRMZM2G022651, GRMZM2G022659, GRMZM2G022730, GRMZM2G022837, GRMZM2G022841,
GRMZM2G022931, GRMZM2G022934, GRMZM2G023392, GRMZM2G023401, GRMZM2G023625, GRMZM2G023667, GRMZM2G023748, GRMZM2G023786, GRMZM2G023836, GRMZM2G023863, GRMZM2G023906, GRMZM2G024054, GRMZM2G024444, GRMZM2G024668, GRMZM2G024738, GRMZM2G024865, GRMZM2G025024, GRMZM2G025109, GRMZM2G025157, GRMZM2G025370, GRMZM2G025640, GRMZM2G025648, GRMZM2G025854, GRMZM2G025870, GRMZM2G025992,
GRMZM2G026043, GRMZM2G026095, GRMZM2G026216, GRMZM2G026490, GRMZM2G026523, GRMZM2G026532, GRMZM2G026793, GRMZM2G026833, GRMZM2G026868, GRMZM2G026881, GRMZM2G026884, GRMZM2G026991, GRMZM2G027193, GRMZM2G027272, GRMZM2G027311, GRMZM2G027331, GRMZM2G027333, GRMZM2G027351, GRMZM2G027392, GRMZM2G027955, GRMZM2G028039, GRMZM2G028086, GRMZM2G028190, GRMZM2G028266, GRMZM2G028286,
GRMZM2G028452, GRMZM2G028604, GRMZM2G028774, GRMZM2G028905, GRMZM2G029027, GRMZM2G029270, GRMZM2G029486, GRMZM2G029527, GRMZM2G029531, GRMZM2G029722, GRMZM2G029756, GRMZM2G029856, GRMZM2G029912, GRMZM2G029956, GRMZM2G029979, GRMZM2G030036, GRMZM2G030165, GRMZM2G030531, GRMZM2G030556, GRMZM2G030583, GRMZM2G030596, GRMZM2G030768, GRMZM2G030805, GRMZM2G030850, GRMZM2G031028,
GRMZM2G031125, GRMZM2G031364, GRMZM2G031496, GRMZM2G031501, GRMZM2G031560, GRMZM2G031624, GRMZM2G031802, GRMZM2G031893, GRMZM2G031904, GRMZM2G031938, GRMZM2G032003, GRMZM2G032071, GRMZM2G032143, GRMZM2G032218, GRMZM2G032244, GRMZM2G032409, GRMZM2G032551, GRMZM2G033029, GRMZM2G033117, GRMZM2G033656, GRMZM2G033694, GRMZM2G034015, GRMZM2G034229, GRMZM2G034313, GRMZM2G034385,
GRMZM2G034598, GRMZM2G034623, GRMZM2G034647, GRMZM2G034855, GRMZM2G035068, GRMZM2G035098, GRMZM2G035168, GRMZM2G035276, GRMZM2G035476, GRMZM2G035477, GRMZM2G035482, GRMZM2G035526, GRMZM2G035552, GRMZM2G035636, GRMZM2G035661, GRMZM2G035948, GRMZM2G036257, GRMZM2G036464, GRMZM2G036619, GRMZM2G036629, GRMZM2G036764, GRMZM2G036905, GRMZM2G036980, GRMZM2G037146, GRMZM2G037150,
GRMZM2G037209, GRMZM2G037926, GRMZM2G038217, GRMZM2G038338, GRMZM2G038833, GRMZM2G038928, GRMZM2G039016, GRMZM2G039251, GRMZM2G039345, GRMZM2G039408, GRMZM2G039586, GRMZM2G039588, GRMZM2G039600, GRMZM2G039630, GRMZM2G039811, GRMZM2G039824, GRMZM2G039826, GRMZM2G039841, GRMZM2G039889, GRMZM2G040182, GRMZM2G040387, GRMZM2G040511, GRMZM2G040638, GRMZM2G040642, GRMZM2G040706,
GRMZM2G040965, GRMZM2G040975, GRMZM2G041159, GRMZM2G041238, GRMZM2G041247, GRMZM2G041328, GRMZM2G041381, GRMZM2G041472, GRMZM2G041729, GRMZM2G041765, GRMZM2G041809, GRMZM2G041839, GRMZM2G041961, GRMZM2G041963, GRMZM2G042074, GRMZM2G042084, GRMZM2G042179, GRMZM2G042479, GRMZM2G042598, GRMZM2G042612, GRMZM2G042615, GRMZM2G042636, GRMZM2G042662, GRMZM2G042981, GRMZM2G043141,
GRMZM2G043182, GRMZM2G043238, GRMZM2G043294, GRMZM2G043295, GRMZM2G043301, GRMZM2G043461, GRMZM2G043695, GRMZM2G044044, GRMZM2G044132, GRMZM2G044348, GRMZM2G044503, GRMZM2G044771, GRMZM2G045030, GRMZM2G045109, GRMZM2G045128, GRMZM2G045135, GRMZM2G045226, GRMZM2G045239, GRMZM2G045268, GRMZM2G045303, GRMZM2G045650, GRMZM2G045688, GRMZM2G045704, GRMZM2G045854, GRMZM2G045973,
GRMZM2G045979, GRMZM2G046011, GRMZM2G046058, GRMZM2G046231, GRMZM2G046537, GRMZM2G046618, GRMZM2G046622, GRMZM2G046679, GRMZM2G046733, GRMZM2G046849, GRMZM2G047055, GRMZM2G047139, GRMZM2G047187, GRMZM2G047255, GRMZM2G047376, GRMZM2G047486, GRMZM2G047941, GRMZM2G048022, GRMZM2G048287, GRMZM2G048435, GRMZM2G048482, GRMZM2G048791, GRMZM2G048912, GRMZM2G049088, GRMZM2G049176,
GRMZM2G049201, GRMZM2G049422, GRMZM2G049536, GRMZM2G049538, GRMZM2G049660, GRMZM2G049661, GRMZM2G049672, GRMZM2G049759, GRMZM2G049785, GRMZM2G049790, GRMZM2G049915, GRMZM2G049930, GRMZM2G050003, GRMZM2G050150, GRMZM2G050485, GRMZM2G050536, GRMZM2G050628, GRMZM2G050641, GRMZM2G050658, GRMZM2G050829, GRMZM2G050925, GRMZM2G050984, GRMZM2G051002, GRMZM2G051197, GRMZM2G051247,
GRMZM2G051327, GRMZM2G051675, GRMZM2G051750, GRMZM2G051917, GRMZM2G052006, GRMZM2G052166, GRMZM2G052423, GRMZM2G052499, GRMZM2G052569, GRMZM2G052619, GRMZM2G052658, GRMZM2G052740, GRMZM2G052875, GRMZM2G053511, GRMZM2G053588, GRMZM2G053690, GRMZM2G053711, GRMZM2G053831, GRMZM2G053833, GRMZM2G053839, GRMZM2G053898, GRMZM2G054050, GRMZM2G054123, GRMZM2G054354, GRMZM2G054522,
GRMZM2G054628, GRMZM2G054658, GRMZM2G054821, GRMZM2G054896, GRMZM2G055052, GRMZM2G055219, GRMZM2G055754, GRMZM2G055789, GRMZM2G055857, GRMZM2G055917, GRMZM2G055970, GRMZM2G055982, GRMZM2G056056, GRMZM2G056143, GRMZM2G056270, GRMZM2G056495, GRMZM2G056547, GRMZM2G056573, GRMZM2G056799, GRMZM2G056916, GRMZM2G056929, GRMZM2G057000, GRMZM2G057084, GRMZM2G057176, GRMZM2G057237,
GRMZM2G057495, GRMZM2G057571, GRMZM2G057694, GRMZM2G057753, GRMZM2G057950, GRMZM2G058120, GRMZM2G058300, GRMZM2G058398, GRMZM2G058441, GRMZM2G058484, GRMZM2G058703, GRMZM2G059052, GRMZM2G059306, GRMZM2G059308, GRMZM2G059565, GRMZM2G059574, GRMZM2G060464, GRMZM2G060567, GRMZM2G060723, GRMZM2G060943, GRMZM2G060993, GRMZM2G061016, GRMZM2G061156, GRMZM2G061230, GRMZM2G061495,
GRMZM2G061922, GRMZM2G061990, GRMZM2G062031, GRMZM2G062076, GRMZM2G062354, GRMZM2G062657, GRMZM2G062752, GRMZM2G063082, GRMZM2G063328, GRMZM2G063473, GRMZM2G063756, GRMZM2G063841, GRMZM2G063880, GRMZM2G064005, GRMZM2G064163, GRMZM2G064168, GRMZM2G064328, GRMZM2G064330, GRMZM2G064386, GRMZM2G064537, GRMZM2G064744, GRMZM2G064799, GRMZM2G064807, GRMZM2G064870, GRMZM2G064885,
GRMZM2G064914, GRMZM2G064938, GRMZM2G064941, GRMZM2G064948, GRMZM2G064993, GRMZM2G065040, GRMZM2G065073, GRMZM2G065125, GRMZM2G065214, GRMZM2G065298, GRMZM2G065669, GRMZM2G065694, GRMZM2G065781, GRMZM2G065888, GRMZM2G066388, GRMZM2G066428, GRMZM2G066480, GRMZM2G066485, GRMZM2G067053, GRMZM2G067122, GRMZM2G067171, GRMZM2G067176, GRMZM2G067303, GRMZM2G067456, GRMZM2G067727,
GRMZM2G067853, GRMZM2G067946, GRMZM2G067964, GRMZM2G067985, GRMZM2G068091, GRMZM2G068149, GRMZM2G068193, GRMZM2G068316, GRMZM2G068566, GRMZM2G068982, GRMZM2G068984, GRMZM2G069082, GRMZM2G069198, GRMZM2G069316, GRMZM2G069382, GRMZM2G069408, GRMZM2G069500, GRMZM2G069737, GRMZM2G070038, GRMZM2G070041, GRMZM2G070075, GRMZM2G070126, GRMZM2G070255, GRMZM2G070284, GRMZM2G070287,
GRMZM2G070360, GRMZM2G070448, GRMZM2G070500, GRMZM2G070521, GRMZM2G070605, GRMZM2G070780, GRMZM2G070931, GRMZM2G071166, GRMZM2G071223, GRMZM2G071518, GRMZM2G071638, GRMZM2G071871, GRMZM2G072174, GRMZM2G072219, GRMZM2G072231, GRMZM2G073192, GRMZM2G073401, GRMZM2G073492, GRMZM2G073942, GRMZM2G074278, GRMZM2G074309, GRMZM2G074317, GRMZM2G074331, GRMZM2G074489, GRMZM2G074648,
GRMZM2G074735, GRMZM2G074850, GRMZM2G075023, GRMZM2G075064, GRMZM2G075229, GRMZM2G075247, GRMZM2G075431, GRMZM2G075472, GRMZM2G075496, GRMZM2G075582, GRMZM2G075619, GRMZM2G075988, GRMZM2G076225, GRMZM2G076499, GRMZM2G076526, GRMZM2G076529, GRMZM2G076537, GRMZM2G076613, GRMZM2G076985, GRMZM2G077106, GRMZM2G077124, GRMZM2G077206, GRMZM2G077259, GRMZM2G077389, GRMZM2G077458,
GRMZM2G077495, GRMZM2G077535, GRMZM2G077991, GRMZM2G078092, GRMZM2G078154, GRMZM2G078238, GRMZM2G078279, GRMZM2G078373, GRMZM2G078382, GRMZM2G078648, GRMZM2G078725, GRMZM2G079031, GRMZM2G079256, GRMZM2G079440, GRMZM2G079547, GRMZM2G079653, GRMZM2G079928, GRMZM2G080247, GRMZM2G080355, GRMZM2G080390, GRMZM2G080650, GRMZM2G080871, GRMZM2G080891, GRMZM2G080959, GRMZM2G081102,
GRMZM2G081173, GRMZM2G081188, GRMZM2G081263, GRMZM2G081380, GRMZM2G081464, GRMZM2G081541, GRMZM2G081622, GRMZM2G081682, GRMZM2G081829, GRMZM2G082343, GRMZM2G082365, GRMZM2G082544, GRMZM2G082564, GRMZM2G082653, GRMZM2G082745, GRMZM2G082906, GRMZM2G083111, GRMZM2G083128, GRMZM2G083130, GRMZM2G083346, GRMZM2G083738, GRMZM2G083755, GRMZM2G083875, GRMZM2G084046, GRMZM2G084062,
GRMZM2G084173, GRMZM2G084457, GRMZM2G084525, GRMZM2G084729, GRMZM2G084940, GRMZM2G085078, GRMZM2G085116, GRMZM2G085361, GRMZM2G085381, GRMZM2G085582, GRMZM2G085691, GRMZM2G085849, GRMZM2G085854, GRMZM2G085960, GRMZM2G086052, GRMZM2G086072, GRMZM2G086190, GRMZM2G086497, GRMZM2G086614, GRMZM2G086949, GRMZM2G087032, GRMZM2G087172, GRMZM2G087406, GRMZM2G087413, GRMZM2G087479,
GRMZM2G087552, GRMZM2G087692, GRMZM2G087804, GRMZM2G087955, GRMZM2G088053, GRMZM2G088235, GRMZM2G088261, GRMZM2G088436, GRMZM2G088727, GRMZM2G088778, GRMZM2G088828, GRMZM2G088861, GRMZM2G088974, GRMZM2G089365, GRMZM2G089525, GRMZM2G089598, GRMZM2G090269, GRMZM2G090480, GRMZM2G090493, GRMZM2G090566, GRMZM2G090722, GRMZM2G090868, GRMZM2G090971, GRMZM2G091119, GRMZM2G091358,
GRMZM2G091494, GRMZM2G091527, GRMZM2G091900, GRMZM2G091995, GRMZM2G092101, GRMZM2G092167, GRMZM2G092244, GRMZM2G092517, GRMZM2G092595, GRMZM2G092599, GRMZM2G092666, GRMZM2G092739, GRMZM2G092975, GRMZM2G093096, GRMZM2G093175, GRMZM2G093217, GRMZM2G093574, GRMZM2G093666, GRMZM2G093716, GRMZM2G093744, GRMZM2G093855, GRMZM2G093908, GRMZM2G094072, GRMZM2G094100, GRMZM2G094241,
GRMZM2G094452, GRMZM2G094563, GRMZM2G094935, GRMZM2G094955, GRMZM2G094959, GRMZM2G095043, GRMZM2G095147, GRMZM2G095204, GRMZM2G095244, GRMZM2G095287, GRMZM2G095655, GRMZM2G095695, GRMZM2G095763, GRMZM2G095826, GRMZM2G095851, GRMZM2G095868, GRMZM2G096082, GRMZM2G096086, GRMZM2G096228, GRMZM2G096331, GRMZM2G096422, GRMZM2G096509, GRMZM2G096876, GRMZM2G097364, GRMZM2G097469,
GRMZM2G097573, GRMZM2G097593, GRMZM2G097683, GRMZM2G097726, GRMZM2G097728, GRMZM2G097746, GRMZM2G097820, GRMZM2G097841, GRMZM2G097854, GRMZM2G097898, GRMZM2G097929, GRMZM2G098058, GRMZM2G098076, GRMZM2G098420, GRMZM2G098527, GRMZM2G098859, GRMZM2G099005, GRMZM2G099049, GRMZM2G099160, GRMZM2G099191, GRMZM2G099207, GRMZM2G099278, GRMZM2G099583, GRMZM2G099767, GRMZM2G100060,
GRMZM2G100086, GRMZM2G100225, GRMZM2G100484, GRMZM2G100511, GRMZM2G100524, GRMZM2G100579, GRMZM2G100819, GRMZM2G100946, GRMZM2G101264, GRMZM2G101405, GRMZM2G101515, GRMZM2G101518, GRMZM2G101584, GRMZM2G101711, GRMZM2G101926, GRMZM2G102056, GRMZM2G102494, GRMZM2G102598, GRMZM2G102795, GRMZM2G102838, GRMZM2G102915, GRMZM2G103013, GRMZM2G103245, GRMZM2G103357, GRMZM2G103546,
GRMZM2G103785, GRMZM2G103841, GRMZM2G104024, GRMZM2G104025, GRMZM2G104032, GRMZM2G104088, GRMZM2G104125, GRMZM2G104254, GRMZM2G104258, GRMZM2G104377, GRMZM2G104443, GRMZM2G104481, GRMZM2G104489, GRMZM2G104546, GRMZM2G104610, GRMZM2G104769, GRMZM2G104836, GRMZM2G104854, GRMZM2G105005, GRMZM2G105019, GRMZM2G105283, GRMZM2G105321, GRMZM2G105542, GRMZM2G105598, GRMZM2G105604,
GRMZM2G105608, GRMZM2G105627, GRMZM2G105641, GRMZM2G105750, GRMZM2G105766, GRMZM2G105869, GRMZM2G105922, GRMZM2G106092, GRMZM2G106164, GRMZM2G106250, GRMZM2G106356, GRMZM2G106357, GRMZM2G106531, GRMZM2G106552, GRMZM2G106653, GRMZM2G106730, GRMZM2G106899, GRMZM2G106945, GRMZM2G107065, GRMZM2G107082, GRMZM2G107162, GRMZM2G107163, GRMZM2G107239, GRMZM2G107306, GRMZM2G107336,
GRMZM2G107362, GRMZM2G107499, GRMZM2G107556, GRMZM2G107718, GRMZM2G107945, GRMZM2G108057, GRMZM2G108103, GRMZM2G108272, GRMZM2G108309, GRMZM2G108487, GRMZM2G108600, GRMZM2G108619, GRMZM2G108712, GRMZM2G108767, GRMZM2G108780, GRMZM2G108976, GRMZM2G109299, GRMZM2G109595, GRMZM2G109651, GRMZM2G109668, GRMZM2G109738, GRMZM2G109776, GRMZM2G109843, GRMZM2G110066, GRMZM2G110076,
GRMZM2G110198, GRMZM2G110332, GRMZM2G110369, GRMZM2G110473, GRMZM2G110622, GRMZM2G110731, GRMZM2G110851, GRMZM2G110908, GRMZM2G110993, GRMZM2G111143, GRMZM2G111204, GRMZM2G111214, GRMZM2G111247, GRMZM2G111355, GRMZM2G111593, GRMZM2G111696, GRMZM2G111720, GRMZM2G111917, GRMZM2G111922, GRMZM2G111923, GRMZM2G112015, GRMZM2G112149, GRMZM2G112428, GRMZM2G112488, GRMZM2G112764,
GRMZM2G112798, GRMZM2G112839, GRMZM2G113017, GRMZM2G113036, GRMZM2G113093, GRMZM2G113245, GRMZM2G113370, GRMZM2G113378, GRMZM2G113414, GRMZM2G113603, GRMZM2G113619, GRMZM2G113629, GRMZM2G113631, GRMZM2G113726, GRMZM2G114098, GRMZM2G114119, GRMZM2G114126, GRMZM2G114234, GRMZM2G114255, GRMZM2G114322, GRMZM2G114399, GRMZM2G114513, GRMZM2G114882, GRMZM2G114930, GRMZM2G115013,
GRMZM2G115049, GRMZM2G115260, GRMZM2G115364, GRMZM2G115670, GRMZM2G115772, GRMZM2G115870, GRMZM2G115895, GRMZM2G115901, GRMZM2G115914, GRMZM2G116635, GRMZM2G116714, GRMZM2G116919, GRMZM2G117193, GRMZM2G117207, GRMZM2G117410, GRMZM2G117544, GRMZM2G117619, GRMZM2G117677, GRMZM2G117836, GRMZM2G117851, GRMZM2G118355, GRMZM2G118586, GRMZM2G118637, GRMZM2G119071, GRMZM2G119104,
GRMZM2G119127, GRMZM2G119150, GRMZM2G119248, GRMZM2G119252, GRMZM2G119361, GRMZM2G119483, GRMZM2G119513, GRMZM2G119566, GRMZM2G119720, GRMZM2G119967, GRMZM2G119999, GRMZM2G120047, GRMZM2G120091, GRMZM2G120175, GRMZM2G120463, GRMZM2G120539, GRMZM2G120652, GRMZM2G120833, GRMZM2G120951, GRMZM2G121070, GRMZM2G121166, GRMZM2G121210, GRMZM2G121223, GRMZM2G121308, GRMZM2G121360,
GRMZM2G121458, GRMZM2G121495, GRMZM2G121612, GRMZM2G121992, GRMZM2G121997, GRMZM2G122073, GRMZM2G122199, GRMZM2G122476, GRMZM2G122481, GRMZM2G122706, GRMZM2G122935, GRMZM2G122943, GRMZM2G122983, GRMZM2G123018, GRMZM2G123309, GRMZM2G123314, GRMZM2G123410, GRMZM2G123514, GRMZM2G123537, GRMZM2G123876, GRMZM2G123896, GRMZM2G124207, GRMZM2G124225, GRMZM2G124301, GRMZM2G124638,
GRMZM2G124671, GRMZM2G124785, GRMZM2G124886, GRMZM2G124915, GRMZM2G124965, GRMZM2G125034, GRMZM2G125083, GRMZM2G125162, GRMZM2G125206, GRMZM2G125241, GRMZM2G125352, GRMZM2G125487, GRMZM2G125557, GRMZM2G125635, GRMZM2G125659, GRMZM2G125832, GRMZM2G125935, GRMZM2G125977, GRMZM2G126026, GRMZM2G126062, GRMZM2G126096, GRMZM2G126106, GRMZM2G126218, GRMZM2G126361, GRMZM2G126468
